A KEGG organism pathway
Organism: Natronomonas pharaonis (Prokaryotes > Archaea > Methanobacteriota > Natronomonas)
Genes are placed on KEGG's reference pathway by orthology. The organism may not use every step.

## Reactions
L-Methionine => S-Adenosyl-L-methionine. Orthophosphate + Diphosphate + S-Adenosyl-L-methionine <=> ATP + L-Methionine + H2O (R00177, EC 2.5.1.6). Catalysed by S-adenosylmethionine synthetase: mat (NP_3100A).
3-Dehydroshikimate => 3,5-Dehydroshikimate. 3-Dehydroshikimate + NADP+ <=> 3,5-Dehydroshikimate + NADPH + H+ (R12885, EC 1.1.1.25). Catalysed by shikimate dehydrogenase: aroE (NP_0806A).

The pathway described above: Biosynthesis of various plant secondary metabolites - Natronomonas pharaonis
KEGG pathway nph00999
Class: Metabolism > Biosynthesis of other secondary metabolites
